# developmental and epileptic encephalopathy 33

Organism: Mus musculus
Source: Rat Genome Database disease ontology annotations
Evidence codes: ISO sequence orthology

A developmental and epileptic encephalopathy characterized by onset in the first months of life of seizures and severe global developmental delay with impaired intellectual development and poor or absent speech that has material basis in heterozygous mutation in the EEF1A2 gene on chromosome 20q13.

Genes annotated directly (2):
- Eef1a2 (eukaryotic translation elongation factor 1 alpha 2): ISO from OMIM; ISO from ClinVar PMID:16199547
- Islr2 (immunoglobulin superfamily containing leucine-rich repeat 2): ISO from ClinVar PMID:25741868

Identifier: DOID:0080463
Synonyms: DEE33; early infantile epileptic encephalopathy 33; EIEE33
Parent terms: is a early infantile epileptic encephalopathy; is a autosomal dominant disease; is a developmental and epileptic encephalopathy
